Phosphatidylethanolamine biosynthesis in Phyllobacterium bourgognense

Class: Phospholipid metabolism. Proteins placed by automatic annotation (unreviewed entries).

Sub-pathway: phosphatidylethanolamine from CDP-diacylglycerol
Step 2 of 2: phosphatidylserine decarboxylase (EC 4.1.1.65). Genes: psd (C7476_10376, A0A368Z196)
  a 1,2-diacyl-sn-glycero-3-phospho-L-serine + H(+) = a 1,2-diacyl-sn-glycero-3-phosphoethanolamine + CO2 [RHEA:20828]
